Clade-specific metabolism > Brassicaceae
Erigeron canadensis, MapMan bin assignment (PLAZA 5.0)

Identifier: 30.1
Parent bin: Clade-specific metabolism
Child terms with annotated genes: Clade-specific metabolism > Brassicaceae > glucosinolate biosynthesis (12); Clade-specific metabolism > Brassicaceae > glucosinolate degradation (1)

Clade-specific metabolism > Brassicaceae > glucosinolate biosynthesis (12):
ECA246G3521, ECA240G4532, ECA240G2527, ECA236G3799, ECA236G1618, ECA248G0532, ECA248G1257, ECA234G2673, ECA248G0287, ECA240G2077, ECA232G4796, ECA236G2311

Clade-specific metabolism > Brassicaceae > glucosinolate degradation (1):
- ECA240G0368
